A KEGG organism pathway
Organism: Bos mutus (wild yak) (Eukaryotes > Animals > Mammals > Artiodactyla)
Derived from the reference map by orthology, which does not show that the pathway is active here.

[Genes]
- CFTR (102264773): cystic fibrosis transmembrane conductance regulator [K05031; EC 5.6.1.6]
- ABCC8 (102274573): ATP binding cassette subfamily C member 8 [K05032]
- ABCC9 (102265693): ATP binding cassette subfamily C member 9 [K05033]
- ABCA1 (102280059): ATP binding cassette subfamily A member 1 [K05641]
- ABCA2 (102278929): ATP binding cassette subfamily A member 2 [K05642]
- ABCA3 (102264901): ATP binding cassette subfamily A member 3 [K05643]
- 102264932: ATP-binding cassette sub-family A member 3 [K05643]
- 102266332: ATP-binding cassette sub-family A member 3-like [K05643]
- 102273949: ATP-binding cassette sub-family A member 3 [K05643]
- ABCA4 (102267020): ATP binding cassette subfamily A member 4 [K05644]
- ABCA7 (102279712): ATP binding cassette subfamily A member 7 [K05645]
- ABCA12 (102279621): ATP binding cassette subfamily A member 12 [K05646]
- ABCA13 (102280877): ATP binding cassette subfamily A member 13 [K05647]
- ABCA5 (102273247): ATP binding cassette subfamily A member 5 [K05648]
- ABCA6 (102277313): ATP binding cassette subfamily A member 6 [K05649]
- ABCA9 (102273528): ATP binding cassette subfamily A member 9 [K05651]
- ABCA10 (102277026): ATP binding cassette subfamily A member 10 [K05652]
- TAP1 (102269065): transporter 1, ATP binding cassette subfamily B member [K05653; EC 7.4.2.14]
- TAP2 (102283284): transporter 2, ATP binding cassette subfamily B member [K05654; EC 7.4.2.14]
- ABCB8 (102265372): ATP binding cassette subfamily B member 8 [K05655]
- ABCB9 (102268092): ATP binding cassette subfamily B member 9 [K05656]
- ABCB10 (102272857): ATP binding cassette subfamily B member 10 [K05657]
- 102267113: multidrug resistance protein 1 [K05658; EC 7.6.2.2]
- ABCB4 (102280988): ATP binding cassette subfamily B member 4 [K05659; EC 7.6.2.2]
- ABCB5 (102285550): ATP-binding cassette sub-family B member 5 [K05660]
- ABCB6 (102278955): ATP binding cassette subfamily B member 6 (Langereis blood group) [K05661]
- ABCB7 (102279427): ATP binding cassette subfamily B member 7 [K05662]
- ABCB11 (102274705): ATP binding cassette subfamily B member 11 [K05664]
- ABCC1 (102280609): ATP binding cassette subfamily C member 1 [K05665; EC 7.6.2.3]
- ABCC2 (102283570): ATP binding cassette subfamily C member 2 [K05666]
- ABCC3 (102279244): ATP binding cassette subfamily C member 3 [K05667]
- ABCC5 (102281778): ATP binding cassette subfamily C member 5 [K05668]
- ABCC6 (102279489): ATP binding cassette subfamily C member 6 [K05669]
- 102270159: multidrug resistance-associated protein 1 [K05670]
- ABCC11 (102279036): ATP binding cassette subfamily C member 11 [K05671]
- ABCC12 (102278760): ATP binding cassette subfamily C member 12 [K05672]
- 102264663: multidrug resistance-associated protein 4-like [K05673]
- 102266192: multidrug resistance-associated protein 4 [K05673]
- 102268001: multidrug resistance-associated protein 4 [K05673]
- 102271799: multidrug resistance-associated protein 4-like [K05673]
- 102278624: multidrug resistance-associated protein 4-like [K05673]
- 102280321: multidrug resistance-associated protein 4 [K05673]
- 102282609: multidrug resistance-associated protein 4-like [K05673]
- 102282868: multidrug resistance-associated protein 4-like [K05673]
- ABCC4 (102283740): ATP binding cassette subfamily C member 4 [K05673]
- 102283914: multidrug resistance-associated protein 4-like [K05673]
- 102285781: multidrug resistance-associated protein 4 [K05673]
- 102286098: multidrug resistance-associated protein 4 [K05673]
- 102286200: multidrug resistance-associated protein 4-like [K05673]
- 102287322: multidrug resistance-associated protein 4 [K05673]
- 102288035: multidrug resistance-associated protein 4-like [K05673]
- 138986896: LOW QUALITY PROTEIN: ATP-binding cassette sub-family C member 4-like [K05673]
- ABCC10 (102270883): ATP binding cassette subfamily C member 10 [K05674]
- ABCD1 (102272811): ATP binding cassette subfamily D member 1 [K05675; EC 7.6.2.4]
- ABCD2 (102266798): ATP binding cassette subfamily D member 2 [K05676; EC 7.6.2.4]
- ABCD3 (102268498): ATP binding cassette subfamily D member 3 [K05677; EC 7.6.2.4]
- ABCD4 (102270704): ATP binding cassette subfamily D member 4 [K05678; EC 7.6.2.8]
- ABCG1 (102275216): ATP binding cassette subfamily G member 1 [K05679]
- ABCG4 (102287908): ATP binding cassette subfamily G member 4 [K05680]
- ABCG2 (102273623): ATP binding cassette subfamily G member 2 (Junior blood group) [K05681]
- ABCG5 (102275299): ATP binding cassette subfamily G member 5 [K05683]
- ABCG8 (102286592): ATP binding cassette subfamily G member 8 [K05684]

The pathway described above: ABC transporters - Bos mutus (wild yak)
KEGG pathway bom02010
Class: Environmental Information Processing > Membrane transport
